Glycerol degradation via glycerol kinase pathway in Serinicoccus hydrothermalis

Class: Polyol metabolism. Proteins placed by automatic annotation (unreviewed entries).

Sub-pathway: sn-glycerol 3-phosphate from glycerol
Step 1 of 1: glycerol kinase (EC 2.7.1.30). Genes: glpK (SGUI_0003, A0A1B1N7H8)
  glycerol + ATP = sn-glycerol 3-phosphate + ADP + H(+) [RHEA:21644]
